A KEGG organism pathway
Organism: Sphingosinicella sp. BN140058 (Prokaryotes > Bacteria > Alphaproteobacteria > Sphingosinicella)
The steps and any description are KEGG's general ones. This genome's genes are matched to them by orthology.
Only part of this genome's gene assignments is listed here.

Reaction sequence 1:
Step 1: L-Glutamate => gamma-L-Glutamyl-L-cysteine. ATP + L-Glutamate + L-Cysteine <=> ADP + Orthophosphate + gamma-L-Glutamyl-L-cysteine (R00894, EC 6.3.2.2). Catalysed by glutamate---cysteine ligase: ETR14_04150.
Step 2: gamma-L-Glutamyl-L-cysteine => Glutathione. ATP + gamma-L-Glutamyl-L-cysteine + Glycine <=> ADP + Orthophosphate + Glutathione (R00497, EC 6.3.2.3). Catalysed by glutathione synthase: ETR14_02430.

Further reactions:
  5-Oxoproline => L-Glutamate. ATP + 5-Oxoproline + 2 H2O <=> ADP + Orthophosphate + L-Glutamate (R00251, EC 3.5.2.9). Catalysed by 5-oxoprolinase (ATP-hydrolysing): ETR14_18795.
  NADPH + Glutathione disulfide => NADP+ + Glutathione. 2 Glutathione + NADP+ <=> Glutathione disulfide + NADPH + H+ (R00115, EC 1.8.1.7). Catalysed by glutathione reductase (NADPH): gorA (ETR14_20755).
  Glutathione => Cys-Gly + L-Glutamate. Glutathione + H2O <=> Cys-Gly + L-Glutamate (R00494, EC 3.4.19.13). Catalysed by gamma-glutamyltranspeptidase / glutathione hydrolase: ggt (ETR14_11035), ETR14_17495.
  Cys-Gly => Glycine + L-Cysteine. Cys-Gly + H2O <=> L-Cysteine + Glycine (R00899, EC 3.4.11.1, 3.4.11.2). Catalysed by leucyl aminopeptidase: ETR14_23630, ETR14_25320; aminopeptidase N: ETR14_13465.
  Glutathione + L-Amino acid => (5-L-Glutamyl)-L-amino acid + Cys-Gly. Glutathione + L-Amino acid <=> Cys-Gly + (5-L-Glutamyl)-L-amino acid (R01262, EC 2.3.2.2). Catalysed by gamma-glutamyltranspeptidase / glutathione hydrolase: ggt, ETR14_17495.
  RX + Glutathione => R-S-Glutathione. RX + Glutathione <=> Halide + R-S-Glutathione (R03522, EC 2.5.1.18). Catalysed by glutathione S-transferase: ETR14_03375, ETR14_03475, ETR14_04260, ETR14_04840, ETR14_04950, ETR14_06140, ETR14_08115, ETR14_12190, ETR14_15740, ETR14_21385, ETR14_22180, ETR14_22350, ETR14_24865, ETR14_25395.
  R-S-Glutathione => R-S-Cysteinylglycine + L-Glutamate. R-S-Glutathione + H2O <=> R-S-Cysteinylglycine + L-Glutamate (R03916, EC 2.3.2.2). Catalysed by gamma-glutamyltranspeptidase / glutathione hydrolase: ggt, ETR14_17495.
  R-S-Cysteinylglycine => S-Substituted L-cysteine + Glycine. R-S-Cysteinylglycine + H2O <=> S-Substituted L-cysteine + Glycine (R04951, EC 3.4.11.1, 3.4.11.2). Catalysed by leucyl aminopeptidase: ETR14_23630, ETR14_25320; aminopeptidase N: ETR14_13465.
  Glutathione => Glutathione disulfide. 2 Glutathione + ROOH <=> Glutathione disulfide + H2O + ROH (R12578, EC 1.11.1.27). Catalysed by glutaredoxin/glutathione-dependent peroxiredoxin: ETR14_20590.
  NADP+ => NADPH. Isocitrate + NADP+ <=> 2-Oxoglutarate + CO2 + NADPH + H+ (R00267, EC 1.1.1.42). Catalysed by isocitrate dehydrogenase: ETR14_24805.
  NADP+ => NADPH. 6-Phospho-D-gluconate + NADP+ <=> D-Ribulose 5-phosphate + CO2 + NADPH + H+ (R01528, EC 1.1.1.44). Catalysed by 6-phosphogluconate dehydrogenase: gnd (ETR14_06900).
  NADP+ => NADPH. beta-D-Glucose 6-phosphate + NADP+ <=> D-Glucono-1,5-lactone 6-phosphate + NADPH + H+ (R02736, EC 1.1.1.363, 1.1.1.49). Catalysed by glucose-6-phosphate 1-dehydrogenase: zwf (ETR14_25235).
  L-Ornithine => Putrescine. L-Ornithine <=> Putrescine + CO2 (R00670, EC 4.1.1.17). Catalysed by ornithine decarboxylase: ETR14_20265.
  Putrescine => Spermidine. S-Adenosylmethioninamine + Putrescine <=> 5'-Methylthioadenosine + Spermidine (R01920, EC 2.5.1.16). Catalysed by spermidine synthase: ETR14_13660.
  Cadaverine => Aminopropylcadaverine. S-Adenosylmethioninamine + Cadaverine <=> 5'-Methylthioadenosine + Aminopropylcadaverine (R08359, EC 2.5.1.16). Catalysed by spermidine synthase: ETR14_13660.

This pathway is Glutathione metabolism - Sphingosinicella sp. BN140058.
KEGG pathway sphs00480
Class: Metabolism > Metabolism of other amino acids

Modules complete in this genome:
  Glutathione biosynthesis, glutamate => glutathione (M00118)
